One subsystem of EMBL GEMs Nakamurella panacisegetis P4 7 KCTC 19426 CECT 7604, a genome-scale metabolic model of Nakamurella panacisegetis P4 7 KCTC 19426 CECT 7604: 4 reactions.
The model file names no subsystems; reactions are grouped by the subsystem or pathway that their identifiers have in BiGG, VMH, KEGG or MetaCyc, so a group may be only a fragment of its pathway.

1. Galactosyltransferase LPS O antigen biosynthesis
   Undecaprenyl phosphate + UDPgalactose -> UMP + Undecaprenyl-diphosphate-galactose  (cytosol)

2. Rhamnosyl transferase LPS O antigen biosynthesis
   DTDP-L-rhamnose + Undecaprenyl-diphosphate-galactose -> DTDP + H+ + Undecaprenyl-diphosphate-galactose-rhamnose  (cytosol)

3. Mannosyl transferase LPS O antigen biosynthesis
   GDP-D-mannose + Undecaprenyl-diphosphate-galactose-rhamnose -> GDP + H+ + Undecaprenyl-diphosphate-galactose-rhamnose-mannose  (cytosol)

4. Abequosyl transferase LPS O antigen biosynthesis
   Undecaprenyl-diphosphate-galactose-rhamnose-mannose + CDP-abequose -> CDP + H+ + Undecaprenyl diphosphate galactose-rhamnose-mannose-abequose  (cytosol)

Subsystem: Lipopolysaccharide Biosynthesis / Recycling